Lacticaseibacillus DSM 115424

Carbohydrate-active enzymes of this genome, by CAZy family (locus or protein name [GenBank protein]).
Taxonomy ID: 2759736
Lineage: cellular organisms; Bacteria; Bacillati; Bacillota; Bacilli; Lactobacillales; Lactobacillaceae
Glycoside Hydrolases (GH) in 53 proteins; GlycosylTransferases (GT) in 44 proteins; Polysaccharide Lyases (PL) in 1 proteins; Carbohydrate Esterases (CE) in 3 proteins; Carbohydrate-Binding Modules (CBM) in 8 proteins

GH1
  LHUE2_000404 [WFB42427.1]
  LHUE2_000289 (LacG) [WFB42319.1]
  LHUE2_002082 [WFB41274.1]
  LHUE2_002653 [WFB41789.1]
  LHUE2_002658 [WFB41794.1]
  LHUE2_000353 [WFB42381.1]
  LHUE2_002609 [WFB41747.1]
  LHUE2_001109 [WFB43045.1]
  LHUE2_000677 [WFB42672.1]
  LHUE2_000399 [WFB42422.1]
GH2
  LHUE2_000416 (EbgA) [WFB42439.1]
  LHUE2_000042 (UidA) [WFB42085.1]
GH3
  LHUE2_001057 [WFB42998.1]
  LHUE2_000721 [WFB42715.1]
GH13
  LHUE2_001918 [WFB41121.1]
  LHUE2_002636 [WFB41772.1]
  LHUE2_000436 [WFB43395.1]
  LHUE2_000647 (TreC) [WFB42644.1]
  LHUE2_002000 [WFB41197.1]
GH18
  LHUE2_002606 [WFB41744.1]
GH20
  LHUE2_000296 [WFB42326.1]
GH23
  LHUE2_002467 [WFB41618.1]
GH25
  LHUE2_001067 [WFB43008.1]
  LHUE2_001892 [WFB41097.1]
  LHUE2_000423 [WFB42446.1]
GH29
  LHUE2_002715 [WFB41848.1]
GH30
  LHUE2_000049 [WFB42092.1]
GH31
  LHUE2_000434 [WFB42457.1]
GH31+CBM32
  LHUE2_002730 [WFB41863.1]
GH32
  LHUE2_002002 [WFB41199.1]
GH35
  LHUE2_000304 [WFB42334.1]
GH36
  LHUE2_001966 [WFB41165.1]
  LHUE2_001033 [WFB42975.1]
GH38
  LHUE2_002612 [WFB41750.1]
GH43
  LHUE2_002777 [WFB41909.1]
  LHUE2_000057 [WFB42100.1]
GH59
  LHUE2_000043 [WFB42086.1]
  LHUE2_000056 [WFB42099.1]
GH63
  LHUE2_000419 [WFB42442.1]
GH65
  LHUE2_000983 [WFB42927.1]
GH73
  LHUE2_001119 [WFB43055.1]
GH78
  LHUE2_002293 [WFB41469.1]
GH88
  LHUE2_002646 [WFB41782.1]
GH115
  LHUE2_002780 (fragment) [WFB41912.1]
GH125
  LHUE2_002611 [WFB41749.1]
GH127
  LHUE2_001295 [WFB43221.1]
GH136
  LHUE2_002638 [WFB41774.1]
GH170
  LHUE2_002794 [WFB41926.1]
  LHUE2_000129 [WFB42168.1]
  LHUE2_001962 [WFB41161.1]
GHnc
  LHUE2_000563 [WFB42573.1]
GT2
  LHUE2_000213 [WFB42246.1]
  LHUE2_000686 [WFB42681.1]
  LHUE2_001895 [WFB41100.1]
  LHUE2_001114 [WFB43050.1]
  LHUE2_000258 [WFB42291.1]
  LHUE2_001900 [WFB41105.1]
  LHUE2_001084 [WFB43023.1]
  LHUE2_001889 [WFB41094.1]
  LHUE2_000729 [WFB42723.1]
  LHUE2_000592 [WFB42596.1]
GT4
  LHUE2_001936 [WFB41136.1]
  LHUE2_001888 [WFB41093.1]
  LHUE2_000870 [WFB42828.1]
  LHUE2_001091 [WFB43029.1]
  LHUE2_002322 [WFB41495.1]
  LHUE2_002839 [WFB41968.1]
  LHUE2_002164 [WFB41351.1]
  LHUE2_002165 [WFB41352.1]
  LHUE2_001094 [WFB43032.1]
  LHUE2_002323 [WFB41496.1]
  LHUE2_001095 [WFB43033.1]
  LHUE2_000869 [WFB42827.1]
  LHUE2_001092 (Asp1) [WFB43030.1]
  LHUE2_001935 [WFB41135.1]
  LHUE2_001138 [WFB43073.1]
GT5
  LHUE2_001920 (GlgA) [WFB41123.1]
GT8
  LHUE2_001031 [WFB42973.1]
  LHUE2_001096 [WFB43034.1]
  LHUE2_001030 [WFB42972.1]
  LHUE2_001098 [WFB43036.1]
  LHUE2_001097 [WFB43035.1]
  LHUE2_001088 [WFB43027.1]
GT28
  LHUE2_001266 (MurG) [WFB43193.1]
GT32
  LHUE2_001899 [WFB41104.1]
GT35
  LHUE2_001919 [WFB41122.1]
GT51
  LHUE2_001458 [WFB43379.1]
  LHUE2_000820 [WFB42807.1]
  LHUE2_001684 [WFB40904.1]
GT111
  LHUE2_001934 [WFB41134.1]
GT113
  LHUE2_001937 [WFB41137.1]
GT119
  LHUE2_001306 [WFB43232.1]
  LHUE2_001176 [WFB43109.1]
GT122
  LHUE2_001884 [WFB41089.1]
GT131
  LHUE2_001938 [WFB41138.1]
PL12
  LHUE2_002640 [WFB41776.1]
CE4
  LHUE2_001882 [WFB41087.1]
CE9
  LHUE2_001760 (NagA) [WFB40975.1]
  LHUE2_000303 (NagA) [WFB42333.1]
CBM34+GH13
  LHUE2_000982 [WFB42926.1]
CBM48+GH13
  LHUE2_001923 (GlgB) [WFB41126.1]
CBM50
  LHUE2_001362 [WFB43286.1]
  LHUE2_000507 [WFB42524.1]
  LHUE2_001848 [WFB41054.1]
  LHUE2_001237 [WFB43166.1]
  LHUE2_000506 [WFB42523.1]